MapMan bin: Protein biosynthesis > ribosome biogenesis > rRNA biosynthesis > ITS1 rRNA removal
Species: Aquilegia oxysepala
Database: MapMan bin assignment (PLAZA 5.0)
Identifier: 17.1.1.8
Parent bin: Protein biosynthesis > ribosome biogenesis > rRNA biosynthesis
Child terms with annotated genes: Protein biosynthesis > ribosome biogenesis > rRNA biosynthesis > ITS1 rRNA removal > assembly factor (BRX1) (1); Protein biosynthesis > ribosome biogenesis > rRNA biosynthesis > ITS1 rRNA removal > pre-rRNA cleavage factor (SLX9) (1); Protein biosynthesis > ribosome biogenesis > rRNA biosynthesis > ITS1 rRNA removal > pre-rRNA processing endonuclease (NOB1) (1)

Protein biosynthesis > ribosome biogenesis > rRNA biosynthesis > ITS1 rRNA removal > assembly factor (BRX1) (1):
Aqoxy4G01062

Protein biosynthesis > ribosome biogenesis > rRNA biosynthesis > ITS1 rRNA removal > pre-rRNA cleavage factor (SLX9) (1):
Aqoxy5G03364

Protein biosynthesis > ribosome biogenesis > rRNA biosynthesis > ITS1 rRNA removal > pre-rRNA processing endonuclease (NOB1) (1):
Aqoxy5G04278
